Oxidative phosphorylation in Cladophialophora immunda

Class: Energy metabolism. Proteins placed by automatic annotation (unreviewed entries).

Other members. Genes: PV07_05237 (A0A0D2AVX8), PV07_03678 (A0A0D2CLN4)
